Heme O biosynthesis in Amycolatopsis pithecellobii

Class: Porphyrin-containing compound metabolism. Proteins placed by automatic annotation (unreviewed entries).

Sub-pathway: heme O from protoheme
Step 1 of 1: heme o synthase (EC 2.5.1.141). Genes: ctaB (GKO32_18105, A0A6N7YS71)
  heme b + (2E,6E)-farnesyl diphosphate + H2O = Fe(II)-heme o + diphosphate [RHEA:28070]
